Trehalose biosynthesis in Sphingobium herbicidovorans NBRC 16415

Class: Glycan biosynthesis. Proteins placed by automatic annotation (unreviewed entries).

Member: alpha,alpha-trehalose-phosphate synthase (UDP-forming) (EC 2.4.1.15). Genes: BV98_002462 (A0A086P8D7)
  D-glucose 6-phosphate + UDP-alpha-D-glucose = alpha,alpha-trehalose 6-phosphate + UDP + H(+) [RHEA:18889]
Member: trehalose-phosphatase (EC 3.1.3.12). Genes: BV98_002464 (A0A086P8D9)
  alpha,alpha-trehalose 6-phosphate + H2O = alpha,alpha-trehalose + phosphate [RHEA:23420]
